Organism: Xenopus tropicalis

Inferred computationally, by protein orthology, from the curated human pathway; names of forms and residue numbers follow that pathway's proteins.

Steps:

Step 1. Ca2+ influx into the post-synaptic cell
Ca2+ [extracellular region] → Ca2+ [cytosol]
Catalyst: Gly,D-Ser:L-Glu:GRIN1:GRIN2 NMDA receptors [plasma membrane], excitatory extracellular ligand-gated monoatomic ion channel activity
Negative regulators: Ifenprodil [extracellular region]
Where:
  Gly,D-Ser:L-Glu:GRIN1:GRIN2 NMDA receptors = complex of 2 Gly,D-Ser, GRIN1:GRIN2 NMDA receptors:PSD proteins, 2 L-Glu
  Gly,D-Ser = any of Gly, D-Ser
  Gly = glycine zwitterion
  D-Ser = D-serine zwitterion
  GRIN1:GRIN2 NMDA receptors:PSD proteins = complex of GRIN1:GRIN2 NMDA receptors:DLG4:DLG1,DLG2,DLG3,DLG4:NEFL:ACTN2, Ghost homologue of LRRC7, CaMKII dodecamer
  GRIN1:GRIN2 NMDA receptors:DLG4:DLG1,DLG2,DLG3,DLG4:NEFL:ACTN2 = complex of GRIN1:GRIN2 NMDA receptors:DLG4:DLG1,DLG2,DLG3,DLG4:NEFL, ACTN2 homodimer
  GRIN1:GRIN2 NMDA receptors:DLG4:DLG1,DLG2,DLG3,DLG4:NEFL = complex of GRIN1:GRIN2 NMDA receptors:DLG4:DLG1,DLG2,DLG3,DLG4, NEFL
  GRIN1:GRIN2 NMDA receptors:DLG4:DLG1,DLG2,DLG3,DLG4 = complex of DLG1,DLG2,DLG3,DLG4, Ghost homologue of DLG4, GRIN1:GRIN2 NMDA receptors
  DLG1,DLG2,DLG3,DLG4 = any of DLG1 homotetramer, DLG2, DLG3
  DLG1 homotetramer = complex of 4 DLG1
  GRIN1:GRIN2 NMDA receptors = any of GRIN1:GRIN2B di-heterotetramer, GRIN1:GRIN2A di-heterotetramer
  GRIN1:GRIN2B di-heterotetramer = complex of 2 GRIN1, 2 GRIN2B
  GRIN1:GRIN2A di-heterotetramer = complex of 2 GRIN1, 2 GRIN2A
  ACTN2 homodimer = complex of 2 ACTN2
  CaMKII dodecamer = complex of 12 CAMK2A,CAMK2B,(CAMK2D,CAMK2G)
  CAMK2A,CAMK2B,(CAMK2D,CAMK2G) = any of CAMK2A, CAMK2B, CAMK2G
  L-Glu = L-glutamate(1-)
  Ifenprodil = ifenprodil [Guide to Pharmacology:5472]
References, PMID: 22510460, 22343826, 12815021

Genes (11): actn2, camk2a, camk2b, camk2g, dlg1, dlg2, dlg3, grin1, grin2a, grin2b, nefl

Pathway: Unblocking of NMDA receptors, glutamate binding and activation
Reactome R-XTR-438066; GO: regulation of NMDA receptor activity (GO:2000310)

Parent pathway: Activation of NMDA receptors and postsynaptic events

References, PMID: 23686171, 20716669, 28303017